A KEGG organism pathway
Organism: Acidianus ambivalens (Prokaryotes > Archaea > Thermoproteota > Acidianus)
The steps and any description are KEGG's general ones. This genome's genes are matched to them by orthology.

## Reactions
D-Glucose 1-phosphate => dTDP-glucose. dTTP + D-Glucose 1-phosphate <=> Diphosphate + dTDP-glucose (R02328, EC 2.7.7.24). Catalysed by glucose-1-phosphate thymidylyltransferase: D1866_02245; UDP-N-acetylglucosamine diphosphorylase / glucose-1-phosphate thymidylyltransferase / UDP-N-acetylgalactosamine diphosphorylase / glucosamine-1-phosphate N-acetyltransferase / galactosamine-1-phosphate N-acetyltransferase: D1866_11985.
dTDP-4-dehydro-beta-L-rhamnose => dTDP-L-rhamnose. dTDP-L-rhamnose + NADP+ <=> dTDP-4-dehydro-beta-L-rhamnose + NADPH + H+ (R02777, EC 1.1.1.133). Catalysed by dTDP-4-dehydrorhamnose reductase: D1866_07540.

Name of this pathway: Polyketide sugar unit biosynthesis - Acidianus ambivalens
KEGG pathway aamb00523
Class: Metabolism > Metabolism of terpenoids and polyketides
